Protein pupylation in Virgisporangium aliadipatigenens

Class: Protein modification. Proteins placed by automatic annotation (unreviewed entries).

Other members. Genes: pafA (Val02_35830, A0A8J3YLN7)
